# Carbapenem biosynthesis - Arachnia rubra
KEGG pathway arub00332
Organism: Arachnia rubra (Prokaryotes > Bacteria > Actinomycetota > Arachnia)
The steps and any description are KEGG's general ones. This genome's genes are matched to them by orthology.
Class: Metabolism > Biosynthesis of other secondary metabolites

Carbapenems are broad-spectrum beta-lactam antibiotics, which are often considered as the antibiotics of last resort. A naturally occurring carbapenem, thienamycin, was first discovered in Streptomyces cattleya. This diagram shows how a simple carbapenem, carbapenem-3-carboxylate, is synthesized from malonyl-CoA and pyrroline-5-carboxylate. For structurally complex carbapenems, such as thienamycin, olivanic acid, epi-thienamycin and carbapenems of the OA-6129 group, uncertainty remains about the mechanism and timing for the inversion of the C-5 carbapenam bridgehead, the desaturation of the C-2/C-3 bond and the attachment of the C-2 and C-6 side chains.

Reactions:
* L-Glutamate => L-Glutamyl 5-phosphate. ATP + L-Glutamate <=> ADP + L-Glutamyl 5-phosphate (R00239, EC 2.7.2.11). Catalysed by glutamate 5-kinase: J5A65_06515.
* L-Glutamyl 5-phosphate => L-Glutamate 5-semialdehyde. L-Glutamate 5-semialdehyde + Orthophosphate + NADP+ <=> L-Glutamyl 5-phosphate + NADPH + H+ (R03313, EC 1.2.1.41). Catalysed by glutamate-5-semialdehyde dehydrogenase: J5A65_06520.
